Pyruvate metabolism in Sphaerochaeta globosa str Buddy
Subsystem of EMBL GEMs Sphaerochaeta globosa str Buddy, a genome-scale metabolic model of Sphaerochaeta globosa str Buddy. It holds 13 reactions and 13 genes.
The model file names no subsystems; reactions are grouped by the subsystem or pathway that their identifiers have in BiGG, VMH, KEGG or MetaCyc, so a group may be only a fragment of its pathway.

reaction | equation | compartment | EC | gene rule | PMID
Acetate kinase | Acetate + ATP <-> Acetyl phosphate + ADP | cytosol | 2.7.2.15 | WP_013607344.1 | -
Phosphotransacetylase | Acetyl-CoA + Phosphate <-> Acetyl phosphate + Coenzyme A | cytosol | 2.3.1.8 | WP_013607660.1 | -
Aldose reductase (acetol) | Acetol + H+ + Nicotinamide adenine dinucleotide phosphate - reduced -> (S)-Propane-1,2-diol + Nicotinamide adenine dinucleotide phosphate | cytosol | - | WP_013607937.1 | -
Lactate racemase | L-Lactate <-> D-Lactate | cytosol | 5.1.2.1 | WP_013607304.1 | -
D-lactate dehydrogenase | D-Lactate + Nicotinamide adenine dinucleotide <-> H+ + Nicotinamide adenine dinucleotide - reduced + Pyruvate | cytosol | 1.1.1.28 | WP_013606476.1 | -
Pyruvate formate lyase | Coenzyme A + Pyruvate -> Acetyl-CoA + Formate | cytosol | 2.3.1.54 | WP_013606742.1 or (WP_013606741.1 and WP_013606742.1) | -
Acetaldehyde dehydrogenase (acetylating) | Acetaldehyde + Coenzyme A + Nicotinamide adenine dinucleotide <-> Acetyl-CoA + H+ + Nicotinamide adenine dinucleotide - reduced | cytosol | 1.2.1.10 | WP_013606644.1 or WP_013608618.1 | -
Acetaldehyde dehydrogenase | Acetyl-CoA + 2 H+ + 2 Nicotinamide adenine dinucleotide - reduced -> Coenzyme A + Ethanol + 2 Nicotinamide adenine dinucleotide | cytosol | - | WP_013606644.1 | -
Alcohol dehydrogenase (ethanol) | Ethanol + Nicotinamide adenine dinucleotide <-> Acetaldehyde + H+ + Nicotinamide adenine dinucleotide - reduced | cytosol | 1.1.1.71 | WP_013606644.1 or WP_013607937.1 | -
Alcohol dehydrogenase  reverse rxn  acetaldehyde   ethanol | Acetaldehyde + H+ + Nicotinamide adenine dinucleotide - reduced -> Ethanol + Nicotinamide adenine dinucleotide | cytosol | 1.1.1.71 | WP_013606644.1 or WP_013607937.1 | -
Succinyl-CoA:acetate CoA transferase | Acetate + Succinyl-CoA <-> Acetyl-CoA + Succinate | cytosol | 2.8.3.18 | - | -
Pyruvate synthase | Coenzyme A + 2 Flavodoxin semi oxidized + Pyruvate -> Acetyl-CoA + CO2 + 2 Flavodoxin reduced + H+ | cytosol | - | WP_013605762.1 | -
Oxaloacetate decarboxylase | H+ + Oxaloacetate -> CO2 + Pyruvate | cytosol | 4.1.1.3 | WP_013606247.1 or WP_013608670.1 or (WP_013606193.1 and WP_013606247.1) | -